# Lysine biosynthesis - Pseudoxanthomonas suwonensis 11-1
KEGG pathway psu00300
Organism: Pseudoxanthomonas suwonensis 11-1 (Prokaryotes > Bacteria > other Gammaproteobacteria > Pseudoxanthomonas)
The steps and any description are KEGG's general ones. This genome's genes are matched to them by orthology.
Class: Metabolism > Amino acid metabolism

[Lysine biosynthesis, succinyl-DAP pathway, aspartate => lysine (module M00016, complete in this genome)]
(1) L-Aspartate => 4-Phospho-L-aspartate. ATP + L-Aspartate <=> ADP + 4-Phospho-L-aspartate (R00480, EC 2.7.2.4). Catalysed by bifunctional aspartokinase / homoserine dehydrogenase 1: Psesu_1249; bifunctional diaminopimelate decarboxylase / aspartate kinase: Psesu_0811.
(2) 4-Phospho-L-aspartate => L-Aspartate 4-semialdehyde. L-Aspartate 4-semialdehyde + Orthophosphate + NADP+ <=> 4-Phospho-L-aspartate + NADPH + H+ (R02291, EC 1.2.1.11). Catalysed by aspartate-semialdehyde dehydrogenase: Psesu_1947.
(3) L-Aspartate 4-semialdehyde => (2S,4S)-4-Hydroxy-2,3,4,5-tetrahydrodipicolinate. L-Aspartate 4-semialdehyde + Pyruvate <=> (2S,4S)-4-Hydroxy-2,3,4,5-tetrahydrodipicolinate + H2O (R10147, EC 4.3.3.7). Catalysed by 4-hydroxy-tetrahydrodipicolinate synthase: Psesu_1033, Psesu_2093.
(4) (2S,4S)-4-Hydroxy-2,3,4,5-tetrahydrodipicolinate => 2,3,4,5-Tetrahydrodipicolinate. 2,3,4,5-Tetrahydrodipicolinate + NAD+ + H2O <=> (2S,4S)-4-Hydroxy-2,3,4,5-tetrahydrodipicolinate + NADH + H+ (R04198, EC 1.17.1.8). Catalysed by 4-hydroxy-tetrahydrodipicolinate reductase: Psesu_1767. Alternatively: 2,3,4,5-Tetrahydrodipicolinate + NADP+ + H2O <=> (2S,4S)-4-Hydroxy-2,3,4,5-tetrahydrodipicolinate + NADPH + H+ (R04199, EC 1.17.1.8). Catalysed by 4-hydroxy-tetrahydrodipicolinate reductase: Psesu_1767.
(5) 2,3,4,5-Tetrahydrodipicolinate => N-Succinyl-2-L-amino-6-oxoheptanedioate. Succinyl-CoA + 2,3,4,5-Tetrahydrodipicolinate + H2O <=> CoA + N-Succinyl-2-L-amino-6-oxoheptanedioate (R04365, EC 2.3.1.117). Catalysed by 2,3,4,5-tetrahydropyridine-2,6-dicarboxylate N-succinyltransferase: Psesu_0911.
(6) N-Succinyl-2-L-amino-6-oxoheptanedioate <=> N-Succinyl-LL-2,6-diaminoheptanedioate. N-Succinyl-LL-2,6-diaminoheptanedioate + 2-Oxoglutarate <=> N-Succinyl-2-L-amino-6-oxoheptanedioate + L-Glutamate (R04475, EC 2.6.1.17). Catalysed by acetylornithine/N-succinyldiaminopimelate aminotransferase: Psesu_2655.
(7) N-Succinyl-LL-2,6-diaminoheptanedioate => LL-2,6-Diaminoheptanedioate. N-Succinyl-LL-2,6-diaminoheptanedioate + H2O <=> Succinate + LL-2,6-Diaminoheptanedioate (R02734, EC 3.5.1.18). Catalysed by succinyl-diaminopimelate desuccinylase: Psesu_0914.
(8) LL-2,6-Diaminoheptanedioate <=> meso-2,6-Diaminoheptanedioate (R02735, EC 5.1.1.7). Catalysed by diaminopimelate epimerase: Psesu_0251.
(9) meso-2,6-Diaminoheptanedioate => L-Lysine. meso-2,6-Diaminoheptanedioate <=> L-Lysine + CO2 (R00451, EC 4.1.1.20). Catalysed by bifunctional diaminopimelate decarboxylase / aspartate kinase: Psesu_0811.

[Further reactions]
2-Oxoadipate <=> L-2-Aminoadipate. L-2-Aminoadipate + 2-Oxoglutarate <=> 2-Oxoadipate + L-Glutamate (R01939, EC 2.6.1.39). Catalysed by 2-aminoadipate transaminase: Psesu_1650.
meso-2,6-Diaminoheptanedioate => UDP-N-acetylmuramoyl-L-alanyl-gamma-D-glutamyl-meso-2,6-diaminopimelate. ATP + UDP-N-acetylmuramoyl-L-alanyl-D-glutamate + meso-2,6-Diaminoheptanedioate <=> ADP + Orthophosphate + UDP-N-acetylmuramoyl-L-alanyl-gamma-D-glutamyl-meso-2,6-diaminopimelate (R02788, EC 6.3.2.13). Catalysed by UDP-N-acetylmuramoyl-L-alanyl-D-glutamate--2,6-diaminopimelate ligase: Psesu_0635.
UDP-N-acetylmuramoyl-L-alanyl-gamma-D-glutamyl-meso-2,6-diaminopimelate => UDP-N-acetylmuramoyl-L-alanyl-D-glutamyl-6-carboxy-L-lysyl-D-alanyl-D-alanine. ATP + UDP-N-acetylmuramoyl-L-alanyl-gamma-D-glutamyl-meso-2,6-diaminopimelate + D-Alanyl-D-alanine <=> ADP + Orthophosphate + UDP-N-acetylmuramoyl-L-alanyl-D-glutamyl-6-carboxy-L-lysyl-D-alanyl-D-alanine (R04617, EC 6.3.2.10). Catalysed by UDP-N-acetylmuramoyl-tripeptide--D-alanyl-D-alanine ligase: Psesu_0636.
L-Homoserine <=> L-Aspartate 4-semialdehyde. L-Homoserine + NAD+ <=> L-Aspartate 4-semialdehyde + NADH + H+ (R01773, EC 1.1.1.3). Catalysed by homoserine dehydrogenase: Psesu_0760; bifunctional aspartokinase / homoserine dehydrogenase 1: Psesu_1249.
L-Homoserine <=> L-Aspartate 4-semialdehyde. L-Homoserine + NADP+ <=> L-Aspartate 4-semialdehyde + NADPH + H+ (R01775, EC 1.1.1.3). Catalysed by homoserine dehydrogenase: Psesu_0760; bifunctional aspartokinase / homoserine dehydrogenase 1: Psesu_1249.

[Modules complete in this genome]
Lysine biosynthesis, succinyl-DAP pathway, aspartate => lysine (M00016)
